Tetrahydrofolate interconversion in Streptomyces corynorhini

Class: One-carbon metabolism. Proteins placed by automatic annotation (unreviewed entries).

Member: glycine hydroxymethyltransferase (EC 2.1.2.1). Genes: glyA (DVH02_14130, A0A370B6V4), glyA (DVH02_18030, A0A370BBJ7), glyA (DVH02_15580, A0A370BC20)
  (6R)-5,10-methylene-5,6,7,8-tetrahydrofolate + glycine + H2O = (6S)-5,6,7,8-tetrahydrofolate + L-serine [RHEA:15481]
Member: methylenetetrahydrofolate reductase (NADH) (EC 1.5.1.54); methylenetetrahydrofolate reductase [NAD(P)H] (EC 1.5.1.20). Genes: metF (DVH02_21470, A0A370B8T6)
  (6S)-5-methyl-5,6,7,8-tetrahydrofolate + NAD(+) = (6R)-5,10-methylene-5,6,7,8-tetrahydrofolate + NADH + H(+) [RHEA:19821]
Member: methenyltetrahydrofolate cyclohydrolase (EC 3.5.4.9); methylenetetrahydrofolate dehydrogenase (NADP(+)) (EC 1.5.1.5). Genes: folD (DVH02_23390, A0A370B618)
  (6R)-5,10-methenyltetrahydrofolate + H2O = (6R)-10-formyltetrahydrofolate + H(+) [RHEA:23700]
  (6R)-5,10-methylene-5,6,7,8-tetrahydrofolate + NADP(+) = (6R)-5,10-methenyltetrahydrofolate + NADPH [RHEA:22812]
